Ascorbate and aldarate metabolism - Anopheles stephensi (Asian malaria mosquito)
KEGG pathway aste00053
Organism: Anopheles stephensi (Asian malaria mosquito) (Eukaryotes > Animals > Insects > Diptera)
Projected from a reference pathway through KEGG orthologs, so not all of it need apply to this organism.
Class: Metabolism > Carbohydrate metabolism

Ascorbate biosynthesis, animals, glucose-1P => ascorbate (module M00129, partly present):
Step 1: D-Glucose 1-phosphate => UDP-glucose. UTP + D-Glucose 1-phosphate <=> Diphosphate + UDP-glucose (R00289, EC 2.7.7.9). Catalysed by UTP--glucose-1-phosphate uridylyltransferase: UGP (118504743).
Step 2: UDP-glucose => UDP-glucuronate. UDP-glucose + H2O + 2 NAD+ <=> UDP-glucuronate + 2 NADH + 2 H+ (R00286, EC 1.1.1.22). Catalysed by UDPglucose 6-dehydrogenase: sgl (118509910).
Step 3: UDP-glucuronate <=> beta-D-Glucuronoside. UDP-glucuronate + ROH <=> UDP + beta-D-Glucuronoside (R01383, EC 2.4.1.17). Catalysed by glucuronosyltransferase: 118504919, 118504920, 118506220, 118508475, 118509094, 118511553, 118512083, 118513159, 118513160, 118513162, 118513274, 118513862, 118514079, 118514082, 118514446, 118514655, 118516915, 118517662.
Step 4: beta-D-Glucuronoside => D-Glucuronate. H2O + beta-D-Glucuronoside <=> D-Glucuronate + Alcohol (R01478, EC 3.2.1.31). Catalysed by beta-glucuronidase: 118505272, 118517218.
Step 5: D-Glucuronate <=> L-Gulonate. L-Gulonate + NADP+ <=> D-Glucuronate + NADPH + H+ (R01481, EC 1.1.1.2). Catalysed by alcohol dehydrogenase (NADP+): 118506788.
Step 6: L-Gulonate <=> L-Gulono-1,4-lactone. L-Gulono-1,4-lactone + H2O <=> L-Gulonate (R02933, EC 3.1.1.17). Catalysed by gluconolactonase: 118505230.
Step 7: L-Gulono-1,4-lactone => Ascorbate. Reaction R03184 then R00647 or R10053. No gene is listed for this step.

Further reactions:
- myo-Inositol => D-Glucuronate. myo-Inositol + Oxygen <=> D-Glucuronate + H2O (R01184, EC 1.13.99.1). Catalysed by inositol oxygenase: 118507040.
- UDP-glucuronate => D-Glucuronate. UDP-glucuronate + H2O <=> UDP + D-Glucuronate (R08615, EC 2.4.1.17). Catalysed by glucuronosyltransferase: 118504919, 118504920, 118506220, 118508475, 118509094, 118511553, 118512083, 118513159, 118513160, 118513162, 118513274, 118513862, 118514079, 118514082, 118514446, 118514655, 118516915, 118517662.
- D-Glucuronolactone <=> D-Glucarate. D-Glucuronolactone + NAD+ + 2 H2O <=> D-Glucarate + NADH + H+ (R02957, EC 1.2.1.3). Catalysed by aldehyde dehydrogenase (NAD+): 118504718, Aldh (118507569), 118512037; aldehyde dehydrogenase family 7 member A1: Aldh7A1 (118503935).
- 2,5-Dioxopentanoate <=> 2-Oxoglutarate. 2,5-Dioxopentanoate + NADP+ + H2O <=> 2-Oxoglutarate + NADPH + H+ (R00264, EC 1.2.1.3). Catalysed by aldehyde dehydrogenase (NAD+): 118504718, Aldh, 118512037.
